MapMan bin: Amino acid metabolism > degradation > branched-chain amino acid > isovaleryl-CoA-dehydrogenase (IVDH)
Species: Secale cereale
Database: MapMan bin assignment (PLAZA 5.0)
Identifier: 4.2.7.3
Parent bin: Amino acid metabolism > degradation > branched-chain amino acid

Genes assigned to this bin (1):
- GWHGASIY005220
